# Circadian rhythm - plant - Vicia villosa (hairy vetch)
KEGG pathway vvo04712
Organism: Vicia villosa (hairy vetch) (Eukaryotes > Plants > Eudicots > Pea family)
Projected from a reference pathway through KEGG orthologs, so not all of it need apply to this organism.
Class: Organismal Systems > Environmental adaptation

Interactions and regulation (reference wiring, genes placed by orthology):
131595282 [PHYB] changes state to 131595282 [PHYB].
The complex of 131595282 [PHYB] + 131610485 [PIF3] group (131610485 [PIF3], 131612762 [PIF3], 131622687 [PIF3], 131627334 [PIF3], 131644011 [PIF3]) induces expression of 131610789 [LHY]/131626588 [LHY].
131610789 [LHY]/131626588 [LHY] represses expression of 131662513 [TOC1]/131662579 [TOC1] and 131595729 [TCP21]/131628106 [TCP21]/131649208 [TCP21].
131662513 [TOC1]/131662579 [TOC1] inhibits 131595729 [TCP21]/131628106 [TCP21]/131649208 [TCP21].
131610485 [PIF3] group binds 131595282 [PHYB].
131610784 [PRR5]/131636491 [PRR5] represses expression of 131610789 [LHY]/131626588 [LHY].
131620632 [CRY1] inhibits 131616024 [RFWD2]/131621093 [RFWD2] and the complex of 131616024 [RFWD2]/131621093 [RFWD2] + 131616553 [SPA1_2] group (131616553 [SPA1_2], 131652485 [SPA1_2], 131627995 [SPA3_4], 131653466 [SPA3_4]).
The complex of 131616024 [RFWD2]/131621093 [RFWD2] + 131616553 [SPA1_2] group inhibits 131641416 [HY5] by ubiquitination.
131595118 [ZTL] inhibits 131662513 [TOC1]/131662579 [TOC1] by ubiquitination.
131608935 [CO] induces expression of 131609883 [FT]/131611037 [FT]/131611038 [FT].
131611196 [PAP1] induces expression of 131603432 [CHS] group (131603432 [CHS], 131627141 [CHS], 131628792 [CHS], 131652539 [CHS], 131652541 [CHS], 131652544 [CHS], 131661369 [CHS], 131661371 [CHS], 131661373 [CHS], 131661375 [CHS], 131661377 [CHS], 131661378 [CHS], 131661379 [CHS], 131661380 [CHS], 131661581 [CHS], 131662648 [CHS]).

Genes:
131603432: chalcone synthase 1 [K00660; EC 2.3.1.74]
131627141: chalcone synthase 1A-like [K00660; EC 2.3.1.74]
131628792: chalcone synthase 1B-like [K00660; EC 2.3.1.74]
131652539: chalcone synthase 4-like [K00660; EC 2.3.1.74]
131652541: chalcone synthase 4-like [K00660; EC 2.3.1.74]
131652544: chalcone synthase 6-like [K00660; EC 2.3.1.74]
131661369: chalcone synthase-like [K00660; EC 2.3.1.74]
131661371: chalcone synthase 2-like [K00660; EC 2.3.1.74]
131661373: chalcone synthase-like [K00660; EC 2.3.1.74]
131661375: chalcone synthase-like [K00660; EC 2.3.1.74]
131661377: chalcone synthase-like [K00660; EC 2.3.1.74]
131661378: chalcone synthase-like [K00660; EC 2.3.1.74]
131661379: chalcone synthase-like [K00660; EC 2.3.1.74]
131661380: chalcone synthase J-like [K00660; EC 2.3.1.74]
131661581: chalcone synthase 1B [K00660; EC 2.3.1.74]
131662648: chalcone synthase-like [K00660; EC 2.3.1.74]
131623841: casein kinase II subunit alpha-2 [K03097; EC 2.7.11.1]
131638857: casein kinase II subunit alpha-2-like [K03097; EC 2.7.11.1]
131628443: casein kinase II subunit beta-1-like isoform X1 [K03115]
131638321: casein kinase II subunit beta-1-like isoform X1 [K03115]
131642305: casein kinase II subunit beta-1-like [K03115]
131652335: casein kinase II subunit beta-1-like isoform X1 [K03115]
131616024: E3 ubiquitin-protein ligase COP1 isoform X1 [K10143; EC 2.3.2.27]
131621093: E3 ubiquitin-protein ligase COP1 [K10143; EC 2.3.2.27]
131595118: adagio protein 1-like isoform X1 [K12115]
131604026: adagio protein 3 [K12116]
131620632: cryptochrome-1-like [K12118]
131595282: phytochrome B [K12121]
131610485: transcription factor PIF3-like [K12126]
131612762: transcription factor PIF3-like [K12126]
131622687: transcription factor PIF3-like [K12126]
131627334: transcription factor PIF3-like [K12126]
131644011: transcription factor PIF3-like [K12126]
131662513: two-component response regulator-like APRR1 isoform X1 [K12127]
131662579: two-component response regulator-like APRR1 [K12127]
131610784: two-component response regulator-like APRR3 [K12130]
131636491: two-component response regulator-like APRR9 isoform X1 [K12130]
131610789: protein LATE ELONGATED HYPOCOTYL isoform X1 [K12133]
131626588: protein LATE ELONGATED HYPOCOTYL-like isoform X1 [K12133]
131608935: zinc finger protein CONSTANS [K12135]
131611196: transcription factor MYB114-like [K16166]
131595729: transcription factor TCP7-like [K16221]
131628106: transcription factor TCP7-like [K16221]
131649208: transcription factor TCP7-like [K16221]
131609883: protein FLOWERING LOCUS T-like [K16223]
131611037: protein FLOWERING LOCUS T-like [K16223]
131611038: protein FLOWERING LOCUS T-like [K16223]
131616553: protein SUPPRESSOR OF PHYA-105 1-like [K16240]
131652485: protein SPA1-RELATED 2-like [K16240]
131641416: transcription factor HY5-like [K16241]
131627995: protein SPA1-RELATED 4-like isoform X1 [K26557]
131653466: protein SPA1-RELATED 4-like isoform X1 [K26557]
